Organism: Leptobrachium leishanense. Proteins placed by automatic annotation (unreviewed entries).

Sub-pathway: phosphatidylethanolamine from CDP-diacylglycerol
Step 2 of 2: phosphatidylserine decarboxylase (EC 4.1.1.65). Genes: PISD (A0A8C5LYP9)
  a 1,2-diacyl-sn-glycero-3-phospho-L-serine + H(+) = a 1,2-diacyl-sn-glycero-3-phosphoethanolamine + CO2 [RHEA:20828]

Not placed at a step:
Other members. Genes: PCYT2 (A0A8C5QEI0)

Pathway: phosphatidylethanolamine biosynthesis (phospholipid metabolism) in Leptobrachium leishanense.
